NAD biosynthesis in Candidatus Methylomirabilis oxyfera

Genome GCA_000091165.1 (Other_Bacteria); 7 of 9 orthologous groups present.

- NadB, Aspartate oxidase (COG0029; EC 1.4.3.16): DAMO_2600 (CBE69673.1, 517 aa)
  L-aspartate + O2 = iminosuccinate + H2O2
- NadA, Quinolinate synthase (COG0379; EC 2.5.1.72): DAMO_2598 (CBE69671.1, 320 aa)
  iminosuccinate + dihydroxyacetone phosphate = quinolinate + phosphate + 2 H2O + H(+)
- NadC, Nicotinate-nucleotide pyrophosphorylase (COG0157; EC 2.4.2.19): DAMO_2599 (CBE69672.1, 287 aa)
  nicotinate beta-D-ribonucleotide + CO2 + diphosphate = quinolinate + 5-phospho-alpha-D-ribose 1-diphosphate + 2 H(+)
- PncB, Nicotinate phosphoribosyltransferase (COG1488; EC 6.3.4.21): DAMO_1019 (CBE68080.1, 445 aa)
  5-phospho-alpha-D-ribose 1-diphosphate + nicotinate + ATP + H2O = nicotinate beta-D-ribonucleotide + ADP + phosphate + diphosphate
- NadD, Nicotinate mononucleotide adenylyltransferase (COG1057; EC 2.7.7.18): DAMO_0333 (CBE67423.1, 230 aa)
  nicotinate beta-D-ribonucleotide + ATP + H(+) = deamido-NAD(+) + diphosphate
- NadE, NAD+ synthase (COG0171; EC 6.3.1.5): DAMO_2426 (CBE69483.1, 273 aa)
  deamido-NAD(+) + NH4(+) + ATP = AMP + diphosphate + NAD(+) + H(+)
- PncC, Nicotinamide mononucleotide deamidase (COG1546; EC 3.5.1.42): DAMO_2618 (CBE69691.1, 446 aa)
  beta-nicotinamide D-ribonucleotide + H2O = nicotinate beta-D-ribonucleotide + NH4(+)
Not found in this genome: NadR (COG1056), NadR3 (COG3172)
